Folate metabolism in Kytococcus sedentarius 1083 KSED
Subsystem of AGORA2 Kytococcus sedentarius 1083 KSED, a genome-scale metabolic model of Kytococcus sedentarius 1083 KSED, version 2.01. It holds 18 reactions and 10 genes.
Reactions are grouped by the subsystem they have in other AGORA2 strains.

1. 4-amino-4-deoxychorismate synthase, EC 2.6.1.85
   chorismate + L-glutamine -> 4-amino-4-deoxychorismate + L-glutamate  (cytoplasm)
   Genes: Kytococcus_sedentarius_1083_KSED__.RAST.CDS.1753 or Kytococcus_sedentarius_1083_KSED__.RAST.CDS.1753

2. dihydrofolate synthase, EC 6.3.2.12
   ATP + Dihydropteroate + L-glutamate -> ADP + 7,8-Dihydrofolate + H+ + phosphate  (cytoplasm)
   Genes: Kytococcus_sedentarius_1083_KSED__.RAST.CDS.74 and Kytococcus_sedentarius_1083_KSED__.RAST.CDS.74

3. dihydrofolate reductase, EC 1.5.1.3
   7,8-Dihydrofolate + NADP+ <-> Folate + NADPH  (cytoplasm)
   Genes: Kytococcus_sedentarius_1083_KSED__.RAST.CDS.1994

4. Dihydrofolate Reductase, EC 1.5.1.3
   7,8-Dihydrofolate + H+ + NADPH <-> NADP+ + 5,6,7,8-Tetrahydrofolate  (cytoplasm)
   Genes: Kytococcus_sedentarius_1083_KSED__.RAST.CDS.1994

5. TetrahydrofolateL-glutamate gamma-ligase (ADP-forming), EC 6.3.2.17
   ATP + L-glutamate + 5,6,7,8-Tetrahydrofolate -> ADP + H+ + phosphate + Tetrahydrofolyl-[Glu](2)  (cytoplasm)
   Genes: Kytococcus_sedentarius_1083_KSED__.RAST.CDS.74 and Kytococcus_sedentarius_1083_KSED__.RAST.CDS.74

6. Folylpolyglutamate Synthetase (10Fthf), EC 6.3.2.17
   10-Formyltetrahydrofolate + ATP + 4 L-glutamate -> 10-formyltetrahydrofolate-[Glu](5) + ADP + 3 H2O + H+ + phosphate  (cytoplasm)
   Genes: Kytococcus_sedentarius_1083_KSED__.RAST.CDS.74 and Kytococcus_sedentarius_1083_KSED__.RAST.CDS.74

7. dihydropteroate synthase, EC 2.5.1.15
   2-Amino-4-hydroxy-6-hydroxymethyl-7,8-dihydropteridine + 4-Aminobenzoate -> Dihydropteroate + H2O  (cytoplasm)
   Genes: Kytococcus_sedentarius_1083_KSED__.RAST.CDS.1402

8. 5-Formethyltetrahydrofolate Cyclo-Ligase, EC 6.3.3.2
   5-formyltetrahydrofolate(2-) + ATP -> ADP + 5,10-Methenyltetrahydrofolate + phosphate  (cytoplasm)
   Genes: Kytococcus_sedentarius_1083_KSED__.RAST.CDS.1067

9. Methenyltetrahydrofolate Cyclohydrolase, EC 3.5.4.9
   H2O + 5,10-Methenyltetrahydrofolate <-> 10-Formyltetrahydrofolate + H+  (cytoplasm)
   Genes: Kytococcus_sedentarius_1083_KSED__.RAST.CDS.1589 and Kytococcus_sedentarius_1083_KSED__.RAST.CDS.1589

10. formyltetrahydrofolate deformylase, EC 3.5.1.10
   10-Formyltetrahydrofolate + H2O -> Formate + H+ + 5,6,7,8-Tetrahydrofolate  (cytoplasm)
   Genes: Kytococcus_sedentarius_1083_KSED__.RAST.CDS.1575

11. Methylenetetrahydrofolate Dehydrogenase (NADP), EC 1.5.1.5
   5,10-Methylenetetrahydrofolate + NADP+ <-> 5,10-Methenyltetrahydrofolate + NADPH  (cytoplasm)
   Genes: Kytococcus_sedentarius_1083_KSED__.RAST.CDS.1589 and Kytococcus_sedentarius_1083_KSED__.RAST.CDS.1589

12. 2-amino-4-hydroxy-6-hydroxymethyldihydropteridine diphosphokinase, EC 2.7.6.3
   2-Amino-4-hydroxy-6-hydroxymethyl-7,8-dihydropteridine + ATP -> 2-Amino-4-hydroxy-6-hydroxymethyl-7,8-dihydropteridine diphosphate + AMP + H+  (cytoplasm)
   Genes: Kytococcus_sedentarius_1083_KSED__.RAST.CDS.1403

13. dihydropteroate synthase, EC 2.5.1.15
   2-Amino-4-hydroxy-6-hydroxymethyl-7,8-dihydropteridine diphosphate + 4-Aminobenzoate -> Dihydropteroate + Diphosphate  (cytoplasm)
   Genes: Kytococcus_sedentarius_1083_KSED__.RAST.CDS.1402

14. methylenetetrahydrofolate reductase NADPH2, EC 1.5.1.20
   5-Methyltetrahydrofolate + NADP+ <-> 2 H+ + 5,10-Methylenetetrahydrofolate + NADPH  (cytoplasm)
   Genes: Kytococcus_sedentarius_1083_KSED__.RAST.CDS.1852

15. GTP 7, 8-8, 9-Dihydrolase, EC 3.5.4.16
   GTP + H2O -> Formamidopyrimidine nucleoside triphosphate  (cytoplasm)
   Genes: Kytococcus_sedentarius_1083_KSED__.RAST.CDS.1401

16. Formamidopyrimidine Nucleoside Triphosphate 7, 8-8, 9-Dihydrolase, EC 3.5.4.16
   Formamidopyrimidine nucleoside triphosphate + H2O -> 2,5-Diaminopyrimidine nucleoside triphosphate + Formate + H+  (cytoplasm)
   Genes: Kytococcus_sedentarius_1083_KSED__.RAST.CDS.1401

17. GTP 7, 8-8, 9-Dihydrolase, EC 3.5.4.16
   2,5-Diaminopyrimidine nucleoside triphosphate -> 2,5-Diamino-6-(5-triphosphoryl-3,4-trihydroxy-2-oxopentyl)- amino-4-oxopyrimidine  (cytoplasm)
   Genes: Kytococcus_sedentarius_1083_KSED__.RAST.CDS.1401

18. 2-Amino-4-Hydroxy-6- (Erythro-1, 2, 3-Trihydroxypropyl) Dihydropteridine Triphosphate 7, 8-8, 9-Dihydrolase, EC 3.5.4.16
   7,8-dihydroneopterin 3-triphosphate(4-) + H2O -> 2,5-Diamino-6-(5-triphosphoryl-3,4-trihydroxy-2-oxopentyl)- amino-4-oxopyrimidine  (cytoplasm)
   Genes: Kytococcus_sedentarius_1083_KSED__.RAST.CDS.1401

Genes: Kytococcus_sedentarius_1083_KSED__.RAST.CDS.1753, Kytococcus_sedentarius_1083_KSED__.RAST.CDS.1994, Kytococcus_sedentarius_1083_KSED__.RAST.CDS.74, Kytococcus_sedentarius_1083_KSED__.RAST.CDS.1402, Kytococcus_sedentarius_1083_KSED__.RAST.CDS.1067, Kytococcus_sedentarius_1083_KSED__.RAST.CDS.1575, Kytococcus_sedentarius_1083_KSED__.RAST.CDS.1403, Kytococcus_sedentarius_1083_KSED__.RAST.CDS.1852, Kytococcus_sedentarius_1083_KSED__.RAST.CDS.1589, Kytococcus_sedentarius_1083_KSED__.RAST.CDS.1401